L-cysteine biosynthesis in Wickerhamiella sorbophila

Class: Amino-acid biosynthesis. Proteins placed by automatic annotation (unreviewed entries).

Sub-pathway: L-cysteine from L-homocysteine and L-serine
Step 1 of 2: cystathionine beta-synthase (EC 4.2.1.22). Genes: B9G98_01649 (A0A2T0FGF5)
  L-homocysteine + L-serine = L,L-cystathionine + H2O [RHEA:10112]
